Pathway: Glycine, serine and threonine metabolism - Pseudomonas kermanshahensis
KEGG pathway pkm00260
Organism: Pseudomonas kermanshahensis (Prokaryotes > Bacteria > other Gammaproteobacteria > Pseudomonas)
Genes are placed on KEGG's reference pathway by orthology. The organism may not use every step.
Only part of this genome's gene assignments is listed here.
Class: Metabolism > Amino acid metabolism

[Betaine degradation, bacteria, betaine => pyruvate (module M00975, complete in this genome)]
(1) Betaine => N,N-Dimethylglycine. Betaine + NADH + H+ + Oxygen <=> N,N-Dimethylglycine + NAD+ + Formaldehyde + H2O (R13016, EC 1.14.13.251). Catalysed by glycine betaine monooxygenase A: gbcA (PZ739_01600), PZ739_14605; glycine betaine monooxygenase B: gbcB (PZ739_01605), PZ739_14610.
(2) N,N-Dimethylglycine => Sarcosine. N,N-Dimethylglycine + 2 Oxidized ferredoxin + H2O <=> Sarcosine + Formaldehyde + 2 Reduced ferredoxin + 2 H+ (R13028, EC 1.5.7.3). Catalysed by N,N-dimethylglycine/sarcosine dehydrogenase: dgcA (PZ739_01575); N,N-dimethylglycine/sarcosine dehydrogenase ferredoxin subunit: dgcB (PZ739_01580).
(3) Sarcosine => Glycine. Sarcosine + H2O + Oxygen <=> Glycine + Formaldehyde + Hydrogen peroxide (R00610, EC 1.5.3.1). Catalysed by sarcosine oxidase, subunit alpha: PZ739_01655, PZ739_17440; sarcosine oxidase, subunit beta: PZ739_01645, PZ739_17430; sarcosine oxidase, subunit delta: PZ739_01650, PZ739_17435; sarcosine oxidase, subunit gamma: soxG (PZ739_01660), PZ739_17445. Alternatively: Sarcosine + Tetrahydrofolate + Oxygen <=> Glycine + 5,10-Methylenetetrahydrofolate + Hydrogen peroxide (R12967, EC 1.5.3.24). Catalysed by sarcosine oxidase, subunit alpha: PZ739_01655, PZ739_17440; sarcosine oxidase, subunit beta: PZ739_01645, PZ739_17430; sarcosine oxidase, subunit delta: PZ739_01650, PZ739_17435; sarcosine oxidase, subunit gamma: soxG, PZ739_17445. Alternatively: Sarcosine + 2 Oxidized ferredoxin + H2O <=> Glycine + Formaldehyde + 2 Reduced ferredoxin + 2 H+ (R13029, EC 1.5.7.3). Catalysed by N,N-dimethylglycine/sarcosine dehydrogenase: dgcA; N,N-dimethylglycine/sarcosine dehydrogenase ferredoxin subunit: dgcB.
(4) Glycine <=> L-Serine. 5,10-Methylenetetrahydrofolate + Glycine + H2O <=> Tetrahydrofolate + L-Serine (R00945, EC 2.1.2.1). Catalysed by glycine hydroxymethyltransferase: PZ739_01640, PZ739_03385, PZ739_16740.
(5) L-Serine => Pyruvate. L-Serine <=> Pyruvate + Ammonia (R00220, EC 4.3.1.17, 4.3.1.19). Catalysed by L-serine dehydratase: PZ739_01515, PZ739_04875, PZ739_13585; threonine dehydratase: ilvA (PZ739_13445), PZ739_21090, ilvA (PZ739_26505); L-serine/L-threonine ammonia-lyase: PZ739_12835.

[Threonine biosynthesis, aspartate => homoserine => threonine (module M00018, complete in this genome)]
(1) L-Aspartate => 4-Phospho-L-aspartate. ATP + L-Aspartate <=> ADP + 4-Phospho-L-aspartate (R00480, EC 2.7.2.4). Catalysed by aspartate kinase: PZ739_20645.
(2) 4-Phospho-L-aspartate => L-Aspartate 4-semialdehyde. L-Aspartate 4-semialdehyde + Orthophosphate + NADP+ <=> 4-Phospho-L-aspartate + NADPH + H+ (R02291, EC 1.2.1.11). Catalysed by aspartate-semialdehyde dehydrogenase: asd (PZ739_07655).
(3) L-Aspartate 4-semialdehyde <=> L-Homoserine. L-Homoserine + NAD+ <=> L-Aspartate 4-semialdehyde + NADH + H+ (R01773, EC 1.1.1.3). Catalysed by homoserine dehydrogenase: PZ739_05345, PZ739_11045. Alternatively: L-Homoserine + NADP+ <=> L-Aspartate 4-semialdehyde + NADPH + H+ (R01775, EC 1.1.1.3). Catalysed by homoserine dehydrogenase: PZ739_05345, PZ739_11045.
(4) L-Homoserine => O-Phospho-L-homoserine. ATP + L-Homoserine <=> ADP + O-Phospho-L-homoserine (R01771, EC 2.7.1.39). Catalysed by homoserine kinase type II: PZ739_00475.
(5) O-Phospho-L-homoserine => L-Threonine. O-Phospho-L-homoserine + H2O <=> L-Threonine + Orthophosphate (R01466, EC 4.2.3.1). Catalysed by threonine synthase: thrC (PZ739_05350), thrC (PZ739_16710).

[Serine biosynthesis, glycerate-3P => serine (module M00020, complete in this genome)]
(1) 3-Phospho-D-glycerate <=> 3-Phosphonooxypyruvate. 3-Phospho-D-glycerate + NAD+ <=> 3-Phosphonooxypyruvate + NADH + H+ (R01513, EC 1.1.1.95). Catalysed by D-3-phosphoglycerate dehydrogenase / 2-oxoglutarate reductase: serA (PZ739_26535).
(2) 3-Phosphonooxypyruvate <=> O-Phospho-L-serine. O-Phospho-L-serine + 2-Oxoglutarate <=> 3-Phosphonooxypyruvate + L-Glutamate (R04173, EC 2.6.1.52). Catalysed by phosphoserine aminotransferase: serC (PZ739_06740).
(3) O-Phospho-L-serine => L-Serine. O-Phospho-L-serine + H2O <=> L-Serine + Orthophosphate (R00582, EC 3.1.3.3). Catalysed by phosphoserine phosphatase: serB (PZ739_25245).

[Betaine biosynthesis, choline => betaine (module M00555, complete in this genome)]
(1) Choline => Betaine aldehyde. Choline + Acceptor <=> Betaine aldehyde + Reduced acceptor (R01025, EC 1.1.99.1). Catalysed by choline dehydrogenase: betA (PZ739_16765), betA (PZ739_26015).
(2) Betaine aldehyde => Betaine. Betaine aldehyde + NAD+ + H2O <=> Betaine + NADH + 2 H+ (R02565, EC 1.2.1.8). Catalysed by betaine-aldehyde dehydrogenase: PZ739_03595, PZ739_17870, betB (PZ739_26010). Alternatively: Betaine aldehyde + NADP+ + H2O <=> Betaine + NADPH + 2 H+ (R02566, EC 1.2.1.8). Catalysed by betaine-aldehyde dehydrogenase: PZ739_03595, PZ739_17870, betB.

[Glycine cleavage system (module M00621, complete in this genome)]
(1) Glycine + Lipoylprotein <=> [Protein]-S8-aminomethyldihydrolipoyllysine + CO2 (R03425, EC 1.4.4.2). Catalysed by glycine cleavage system P protein (glycine dehydrogenase): gcvP (PZ739_04880), gcvP (PZ739_16745), gcvP (PZ739_26740).
(2) [Protein]-S8-aminomethyldihydrolipoyllysine + Tetrahydrofolate <=> Dihydrolipoylprotein + 5,10-Methylenetetrahydrofolate + Ammonia (R04125, EC 2.1.2.10). Catalysed by glycine cleavage system T protein (aminomethyltransferase): gcvT (PZ739_04870), gcvT (PZ739_16735), gcvT (PZ739_26750).
(3) Dihydrolipoylprotein => Lipoylprotein. Dihydrolipoylprotein + NAD+ <=> Lipoylprotein + NADH + H+ (R03815, EC 1.8.1.4). Catalysed by dihydrolipoyl dehydrogenase: lpdA (PZ739_19525), lpdA (PZ739_20560), lpdA (PZ739_27620).
(4) From the substrate of step 2: Glycine + Tetrahydrofolate => Ammonia + 5,10-Methylenetetrahydrofolate. Glycine + Tetrahydrofolate + NAD+ <=> 5,10-Methylenetetrahydrofolate + Ammonia + CO2 + NADH + H+ (R01221, EC 1.4.1.27). Catalysed by glycine cleavage system P protein (glycine dehydrogenase): gcvP; dihydrolipoyl dehydrogenase: lpdA; glycine cleavage system T protein (aminomethyltransferase): gcvT; glycine cleavage system H protein: gcvH (PZ739_04885), gcvH (PZ739_16750), gcvH (PZ739_26745).

[Further reactions]
L-Aspartate 4-semialdehyde => L-2,4-Diaminobutanoate. L-Glutamate + L-Aspartate 4-semialdehyde <=> 2-Oxoglutarate + L-2,4-Diaminobutanoate (R06977, EC 2.6.1.76). Catalysed by diaminobutyrate-2-oxoglutarate transaminase: PZ739_19680.
L-Cystathionine <=> L-Cysteine. L-Cystathionine + H2O <=> L-Cysteine + Ammonia + 2-Oxobutanoate (R01001, EC 4.4.1.1). Catalysed by cystathionine gamma-lyase: PZ739_21370.
L-Threonine <=> Glycine. L-Threonine <=> Glycine + Acetaldehyde (R00751, EC 4.1.2.48). Catalysed by threonine aldolase: PZ739_01635.
Aminoacetone => Methylglyoxal. Aminoacetone + H2O + Oxygen <=> Methylglyoxal + Ammonia + Hydrogen peroxide (R02529, EC 1.4.3.4). Catalysed by monoamine oxidase: PZ739_14805, PZ739_25605.
Creatine => Sarcosine. Creatine + H2O <=> Sarcosine + Urea (R01566, EC 3.5.3.3). Catalysed by creatinase: PZ739_16365.
Glycine <=> L-Allothreonine. L-Allothreonine <=> Glycine + Acetaldehyde (R06171, EC 4.1.2.48). Catalysed by threonine aldolase: PZ739_01635.
L-Allothreonine => L-2-Amino-3-oxobutanoic acid. L-Allothreonine + NADP+ <=> L-2-Amino-3-oxobutanoic acid + NADPH + H+ (R10851, EC 1.1.1.381). Catalysed by 3-hydroxy acid dehydrogenase / malonic semialdehyde reductase: PZ739_02560, PZ739_25025.
L-Threonine => 2-Oxobutanoate. L-Threonine <=> 2-Oxobutanoate + Ammonia (R00996, EC 4.3.1.19). Catalysed by threonine dehydratase: ilvA, PZ739_21090; L-serine/L-threonine ammonia-lyase: PZ739_12835.
L-Serine <=> D-Serine (R00589, EC 5.1.1.10). Catalysed by amino-acid racemase: alr (PZ739_10440), alr (PZ739_16620).
D-Serine <=> Pyruvate. D-Serine <=> Pyruvate + Ammonia (R00221, EC 4.3.1.18). Catalysed by D-serine dehydratase: PZ739_16565.
L-Serine => Phosphatidylserine. CDP-diacylglycerol + L-Serine <=> CMP + Phosphatidylserine (R01800, EC 2.7.8.8). Catalysed by CDP-diacylglycerol---serine O-phosphatidyltransferase: pssA (PZ739_16350); CDP-diacylglycerol---serine O-phosphatidyltransferase: pssA (PZ739_24065).
L-Serine => L-Tryptophan. L-Serine + Indoleglycerol phosphate <=> L-Tryptophan + D-Glyceraldehyde 3-phosphate + H2O (R02722, EC 4.2.1.20). Catalysed by tryptophan synthase alpha chain: trpA (PZ739_00175); tryptophan synthase beta chain: trpB (PZ739_00180).
D-Glycerate <=> Hydroxypyruvate. D-Glycerate + NAD+ <=> Hydroxypyruvate + NADH + H+ (R01388, EC 1.1.1.29, 1.1.1.81). Catalysed by glycerate dehydrogenase: PZ739_03880, PZ739_10855, PZ739_14365; glyoxylate/hydroxypyruvate/2-ketogluconate reductase: PZ739_23575; glyoxylate/hydroxypyruvate reductase: PZ739_10505.
D-Glycerate <=> Hydroxypyruvate. D-Glycerate + NADP+ <=> Hydroxypyruvate + NADPH + H+ (R01392, EC 1.1.1.79, 1.1.1.81). Catalysed by glyoxylate/hydroxypyruvate/2-ketogluconate reductase: PZ739_23575; glyoxylate/hydroxypyruvate reductase: PZ739_10505.
D-Glycerate => 2-Phospho-D-glycerate. D-Glycerate + ATP <=> 2-Phospho-D-glycerate + ADP (R08572, EC 2.7.1.165). Catalysed by glycerate 2-kinase: PZ739_13850; glycerate 2-kinase: PZ739_20065.
2-Phospho-D-glycerate <=> 3-Phospho-D-glycerate (R01518, EC 5.4.2.12). Catalysed by 2,3-bisphosphoglycerate-independent phosphoglycerate mutase: gpmI (PZ739_25975).

[Modules complete in this genome]
Serine biosynthesis, glycerate-3P => serine (M00020)
Threonine biosynthesis, aspartate => homoserine => threonine (M00018)
Betaine biosynthesis, choline => betaine (M00555)
Glycine cleavage system (M00621)
Betaine degradation, bacteria, betaine => pyruvate (M00975)
